One subsystem of Minicystis-rosea (paromita98/RECONSTRUCTION-OF-GENOME-SCALE-METABOLIC-MODEL), a genome-scale metabolic model of Minicystis rosea: 6 reactions and 1 gene.

1. (2R,3S)-3-methylmalate:NAD+ oxidoreductase, EC 1.1.1.85
   NAD + D-erythro-3-Methylmalate → CO2 + NADH + 2-Oxobutyrate  (cytosol)
   Genes: NZ_CP016211_1_10545738_10544680

2. L-Leucine:2-oxoglutarate aminotransferase, EC 2.6.1.42
   2-Oxoglutarate + L-Leucine ⇌ L-Glutamate + 4MOP  (cytosol)

3. L-Valine:2-oxoglutarate aminotransferase, EC 2.6.1.42
   2-Oxoglutarate + L-Valine ⇌ L-Glutamate + 3-Methyl-2-oxobutanoate  (cytosol)

4. L-Isoleucine:2-oxoglutarate aminotransferase, EC 2.6.1.42
   2-Oxoglutarate + L-Isoleucine ⇌ L-Glutamate + 3MOP  (cytosol)

5. 3-Isopropylmalate:NAD+ oxidoreductase, EC 1.1.1.85
   NAD + 3-Isopropylmalate ⇌ H+ + NADH + 2-isopropyl-3-oxosuccinate  (cytosol)
   Genes: NZ_CP016211_1_10545738_10544680

6. 3-isopropylmalate dehydrogenase, EC 1.1.1.85
   NAD + 3-Isopropylmalate → CO2 + NADH + 4MOP  (cytosol)
   Genes: NZ_CP016211_1_10545738_10544680

Subsystem: L-leucine biosynthesis